A KEGG organism pathway
Organism: Shinella sumterensis (Prokaryotes > Bacteria > Alphaproteobacteria > Shinella)
Derived from the reference map by orthology, which does not show that the pathway is active here.

## Reactions
- Trinitrotoluene => 4-Hydroxylamino-2,6-dinitrotoluene. Trinitrotoluene + 2 NADPH + 2 H+ <=> 4-Hydroxylamino-2,6-dinitrotoluene + 2 NADP+ + H2O (R08014, EC 1.-.-.-). Catalysed by N-ethylmaleimide reductase: Q9314_16640.
- Trinitrotoluene => 4-Hydroxylamino-2,6-dinitrotoluene. Trinitrotoluene + 2 NADH + 2 H+ <=> 4-Hydroxylamino-2,6-dinitrotoluene + 2 NAD+ + H2O (R08017, EC 1.-.-.-). Catalysed by N-ethylmaleimide reductase: Q9314_16640.
- Trinitrotoluene => 2-Hydroxylamino-4,6-dinitrotoluene. Trinitrotoluene + 2 NADH + 2 H+ <=> 2-Hydroxylamino-4,6-dinitrotoluene + 2 NAD+ + H2O (R08042, EC 1.-.-.-). Catalysed by N-ethylmaleimide reductase: Q9314_16640.

This pathway is Nitrotoluene degradation - Shinella sumterensis.
KEGG pathway ssum00633
Class: Metabolism > Xenobiotics biodegradation and metabolism
